EMBL GEMs Nocardiopsis alba ATCC BAA 2165: Anaplerotic Reactions
Organism: Nocardiopsis alba ATCC BAA 2165
7 reactions and 7 genes.
The model file names no subsystems; reactions are grouped by the subsystem or pathway that their identifiers have in BiGG, VMH, KEGG or MetaCyc, so a group may be only a fragment of its pathway.

1. Isocitrate lyase (ICL), EC 4.1.3.1
   Isocitrate => Glyoxylate + Succinate  (cytosol)
   Genes: aceA

2. Malic enzyme (NAD) (ME1), EC 1.1.1.39
   L-Malate + NAD+ => CO2 + NADH + Pyruvate  (cytosol)
   Genes: WP_014910655.1

3. Malic enzyme (NADP) (ME2), EC 1.1.1.40
   L-Malate + NADP+ => CO2 + NADPH + Pyruvate  (cytosol)
   Genes: WP_014910655.1 or AC3XPO_RS20620

4. Inorganic diphosphatase (PPA), EC 3.6.1.1
   H2O + Diphosphate => H+ + 2 Phosphate  (cytosol)
   Genes: AC3XPO_RS22275 or WP_017534623.1

5. Inorganic triphosphatase (PPA2), EC 3.6.1.25
   H2O + Inorganic triphosphate => H+ + Phosphate + Diphosphate  (cytosol)
   Genes: AC3XPO_RS22275

6. Phosphoenolpyruvate carboxylase (PPC), EC 4.1.1.31
   CO2 + H2O + Phosphoenolpyruvate => H+ + Oxaloacetate + Phosphate  (cytosol)
   Genes: WP_014909424.1

7. Phosphoenolpyruvate carboxykinase (PPCK), EC 4.1.1.49
   ATP + Oxaloacetate => ADP + CO2 + Phosphoenolpyruvate  (cytosol)
   Genes: WP_041562122.1

Genes: aceA, WP_014910655.1, AC3XPO_RS20620, AC3XPO_RS22275, WP_017534623.1, WP_014909424.1, WP_041562122.1